MYB94 targets
Arabidopsis thaliana, PlantRegMap

Transcription factor gene: AT3G47600

Targets with a motif in open or footprinted chromatin (277):
AAT1, ABCC13, ABCI20, ACD11, ACX1, ADT4, ADT5, AGP21, ARR6, AT1G03180, AT1G04990, AT1G08710, AT1G09390, AT1G09500, AT1G09590, AT1G11230, AT1G12211, AT1G12380, AT1G15175, AT1G15180, AT1G20380, AT1G20770, AT1G20950, AT1G21660, AT1G22440,
AT1G23205, AT1G23710, AT1G26660, AT1G28680, AT1G28815, AT1G29320, AT1G29880, AT1G34020, AT1G36060, AT1G56230, AT1G58070, AT1G61850, AT1G62030, AT1G64190, AT1G66810, AT1G67880, AT1G69910, AT1G72810, AT1G75400, AT1G76110, AT1G77400, AT1G79290, AT1G80450, AT1G80520, AT2G01330,
AT2G04400, AT2G14860, AT2G17723, AT2G20670, AT2G20921, AT2G26600, AT2G31790, AT2G35155, AT2G35290, AT2G36690, AT2G37580, AT2G38800, AT2G41170, AT2G42350, AT2G42360, AT2G42750, AT2G42900, AT2G44630, AT2G44640, AT2G44730, AT2G44770, AT2G46160, AT2G47090, AT3G01450, AT3G02290,
AT3G02360, AT3G03170, AT3G06390, AT3G07460, AT3G07470, AT3G07480, AT3G07700, AT3G08636, AT3G08640, AT3G12835, AT3G14120, AT3G17120, AT3G19895, AT3G21351, AT3G25795, AT3G26670, AT3G44400, AT3G47540, AT3G50682, AT3G52460, AT3G61550, AT3G61750, AT3G62190, AT4G00200, AT4G01703,
AT4G02325, AT4G05090, AT4G13010, AT4G14200, AT4G16100, AT4G23670, AT4G24130, AT4G24750, AT4G26860, AT4G26870, AT4G27657, AT4G27810, AT4G28362, AT4G29700, AT4G30097, AT4G31360, AT4G32272, AT4G32440, AT4G33930, AT4G33940, AT4G37240, AT4G37880, AT4G38950, AT4G39986, AT4G40030,
AT5G02280, AT5G03500, AT5G03995, AT5G05200, AT5G05210, AT5G07400, AT5G07890, AT5G08415, AT5G08420, AT5G12410, AT5G15790, AT5G15880, AT5G17750, AT5G17847, AT5G18460, AT5G19390, AT5G20500, AT5G22020, AT5G24760, AT5G26260, AT5G26280, AT5G28500, AT5G42000, AT5G44380, AT5G46520,
AT5G47330, AT5G47660, AT5G50420, AT5G53710, AT5G54450, AT5G55350, AT5G55840, AT5G56840, AT5G57480, AT5G58150, AT5G61970, AT5G63480, AT5G64880, AT5G66053, AT5G66070, AT5G66120, AT5G66430, ATAF1, ATRAD17, AXS2, BAS, BBX19, BBX21, BCAT-1, BGAL8,
BRI1, Cand8, CBL3, CBR, CDC48, CIPK4, CP12-3, CPR1, CRK10, CRR28, CYCD2;1, CYP71B13, CYP71B26, CYP86B1, ddf2, DFR, DGL1, DHNAT1, DSK2, ECT2, EMB1135, FATB, FER, FIP2, FTM1,
GLR3.4, GSA1, GSH2, GSR 1, GSTU8, GUN1, HAT22, HTA12, IAA28, ILL2, IMPA-9, iqd17, KCS10, KTI1, La1, LOG2, LPPgamma, MAKR1, MAP3KA, MYB20, MYB94, NF-YC4, NRT1.7, OCT3, P5CS2,
PAL1, PAO1, PCME, PIN1, PIP1;5, PLP9, PP2A-2, PRR2, PSAN, PUB23, PYL12, PYL2, RABA4B, RBL3, RBOHA, RHL41, RING1, RLK, RUG2, RWA4, RWP1, SAUL1, SAUR19, SAUR9, SGP1,
SIR, SLY2, SNM1, SNOR108, SOB5, SOS3, SOT16, STO, STZ, SWI3A, TCP11, TET8, TIM, TPX1, TT5, UBQ3, UBQ6, UGT71C4, ULI3, VRN1, VTC5, WIN2, WIP1, WLIM2b, WRKY46,
XTH33, ZW9
